Organism: Micromonospora eburnea. Proteins placed by automatic annotation (unreviewed entries).

Sub-pathway: NH(3) and pyruvate from L-alanine
Step 1 of 1: alanine dehydrogenase (EC 1.4.1.1). Genes: GA0070604_2044 (A0A1C6U7X7)
  L-alanine + NAD(+) + H2O = pyruvate + NH4(+) + NADH + H(+) [RHEA:18405]

Pathway: L-alanine degradation via dehydrogenase pathway (amino-acid degradation) in Micromonospora eburnea.
